ecModel_batch (Yeast-Species-GEMs, ec_Zygosaccharomyces_rouxii_GEM): Reactions with no subsystem (part 10 of 17)
Organism: Zygosaccharomyces rouxii
3297 reactions and 568 genes.

reaction | equation | compartment | EC | gene rule | PMID
draw_prot_C5DXJ2 | 53.851 prot_pool => prot_C5DXJ2 | cytoplasm | - | C5DXJ2_ZYGRC | -
draw_prot_C5DXM2 | 48.8657 prot_pool => prot_C5DXM2 | cytoplasm | - | C5DXM2_ZYGRC | -
draw_prot_C5DXR5 | 54.4706 prot_pool => prot_C5DXR5 | cytoplasm | - | C5DXR5_ZYGRC | -
draw_prot_C5DXX0 | 57.5188 prot_pool => prot_C5DXX0 | cytoplasm | - | C5DXX0_ZYGRC | -
draw_prot_C5DXZ2 | 16.2216 prot_pool => prot_C5DXZ2 | cytoplasm | - | C5DXZ2_ZYGRC | -
draw_prot_C5DXZ7 | 39.9584 prot_pool => prot_C5DXZ7 | cytoplasm | - | C5DXZ7_ZYGRC | -
draw_prot_C5DY09 | 46.1655 prot_pool => prot_C5DY09 | cytoplasm | - | C5DY09_ZYGRC | -
draw_prot_C5DY60 | 48.3411 prot_pool => prot_C5DY60 | cytoplasm | - | C5DY60_ZYGRC | -
draw_prot_C5DY65 | 32.364 prot_pool => prot_C5DY65 | cytoplasm | - | C5DY65_ZYGRC | -
draw_prot_C5DY71 | 43.5295 prot_pool => prot_C5DY71 | cytoplasm | - | LIPA_ZYGRC | -
draw_prot_C5DY80 | 98.9953 prot_pool => prot_C5DY80 | cytoplasm | - | ZYRO0F10956g | -
draw_prot_C5DYA3 | 33.2043 prot_pool => prot_C5DYA3 | cytoplasm | - | C5DYA3_ZYGRC | -
draw_prot_C5DYB2 | 22.963 prot_pool => prot_C5DYB2 | cytoplasm | - | C5DYB2_ZYGRC | -
draw_prot_C5DYB4 | 40.1362 prot_pool => prot_C5DYB4 | cytoplasm | - | C5DYB4_ZYGRC | -
draw_prot_C5DYB5 | 28.6514 prot_pool => prot_C5DYB5 | cytoplasm | - | C5DYB5_ZYGRC | -
draw_prot_C5DYC0 | 50.2469 prot_pool => prot_C5DYC0 | cytoplasm | - | C5DYC0_ZYGRC | -
draw_prot_C5DYC7 | 48.4931 prot_pool => prot_C5DYC7 | cytoplasm | - | C5DYC7_ZYGRC | -
draw_prot_C5DYG3 | 45.9711 prot_pool => prot_C5DYG3 | cytoplasm | - | C5DYG3_ZYGRC | -
draw_prot_C5DYG4 | 66.33 prot_pool => prot_C5DYG4 | cytoplasm | - | C5DYG4_ZYGRC | -
draw_prot_C5DYH2 | 52.8205 prot_pool => prot_C5DYH2 | cytoplasm | - | BNA4 | -
draw_prot_C5DYH5 | 59.2472 prot_pool => prot_C5DYH5 | cytoplasm | - | C5DYH5_ZYGRC | -
draw_prot_C5DYH6 | 130.537 prot_pool => prot_C5DYH6 | cytoplasm | - | C5DYH6_ZYGRC | -
draw_prot_C5DYJ3 | 185.819 prot_pool => prot_C5DYJ3 | cytoplasm | - | C5DYJ3_ZYGRC | -
draw_prot_C5DYJ8 | 46.138 prot_pool => prot_C5DYJ8 | cytoplasm | - | C5DYJ8_ZYGRC | -
draw_prot_C5DYL4 | 52.6668 prot_pool => prot_C5DYL4 | cytoplasm | - | C5DYL4_ZYGRC | -
draw_prot_C5DYN3 | 74.0761 prot_pool => prot_C5DYN3 | cytoplasm | - | C5DYN3_ZYGRC | -
draw_prot_C5DYN8 | 37.3158 prot_pool => prot_C5DYN8 | cytoplasm | - | C5DYN8_ZYGRC | -
draw_prot_C5DYP1 | 53.303 prot_pool => prot_C5DYP1 | cytoplasm | - | C5DYP1_ZYGRC | -
draw_prot_C5DYP9 | 51.3343 prot_pool => prot_C5DYP9 | cytoplasm | - | C5DYP9_ZYGRC | -
draw_prot_C5DYR5 | 33.875 prot_pool => prot_C5DYR5 | cytoplasm | - | C5DYR5_ZYGRC | -
r_4220No1: 4-nitrophenyl phosphate phosphohydrolase (No1) | H2O + 4-nitrophenyl phosphate + 2.572e-06 prot_C5DYR5 => H+ + phosphate + 4-nitrophenol | cytoplasm | - | C5DYR5_ZYGRC | -
r_4220_REVNo1: 4-nitrophenyl phosphate phosphohydrolase (reversible) (No1) | H+ + phosphate + 4-nitrophenol + 2.572e-06 prot_C5DYR5 => H2O + 4-nitrophenyl phosphate | cytoplasm | - | C5DYR5_ZYGRC | -
draw_prot_C5DYR6 | 64.7418 prot_pool => prot_C5DYR6 | cytoplasm | - | C5DYR6_ZYGRC | -
draw_prot_C5DYR7 | 48.6691 prot_pool => prot_C5DYR7 | cytoplasm | - | PURA_ZYGRC | -
draw_prot_C5DYS0 | 53.8292 prot_pool => prot_C5DYS0 | cytoplasm | - | C5DYS0_ZYGRC | -
draw_prot_C5DYT8 | 58.2547 prot_pool => prot_C5DYT8 | cytoplasm | - | C5DYT8_ZYGRC | -
draw_prot_C5DYW1 | 53.0225 prot_pool => prot_C5DYW1 | cytoplasm | - | COQ6 | -
draw_prot_C5DYZ7 | 137.439 prot_pool => prot_C5DYZ7 | cytoplasm | - | C5DYZ7_ZYGRC | -
draw_prot_C5DZ08 | 41.8712 prot_pool => prot_C5DZ08 | cytoplasm | - | C5DZ08_ZYGRC | -
draw_prot_C5DZ28 | 15.4917 prot_pool => prot_C5DZ28 | cytoplasm | - | C5DZ28_ZYGRC | -
draw_prot_C5DZ34 | 55.5055 prot_pool => prot_C5DZ34 | cytoplasm | - | ZYRO0F17864g | -
r_4235No1: ATP:D-glucose 6-phosphotransferase (No1) | ATP + D-glucose + 4.9781e-06 prot_C5DZ34 => ADP + D-glucose 6-phosphate | cytoplasm | - | ZYRO0F17864g | -
r_4453_REV: D-glucose 6-phosphate transport (reversible) | D-glucose 6-phosphate [cytoplasm] => D-glucose 6-phosphate [extracellular] | several | - | - | -
r_4453: D-glucose 6-phosphate transport | D-glucose 6-phosphate [extracellular] => D-glucose 6-phosphate [cytoplasm] | several | - | - | -
draw_prot_C5DZ51 | 14.7348 prot_pool => prot_C5DZ51 | cytoplasm | - | C5DZ51_ZYGRC | -
draw_prot_C5DZ53 | 47.9162 prot_pool => prot_C5DZ53 | cytoplasm | - | C5DZ53_ZYGRC | -
draw_prot_C5DZ83 | 24.8776 prot_pool => prot_C5DZ83 | cytoplasm | - | C5DZ83_ZYGRC | -
draw_prot_C5DZA1 | 40.009 prot_pool => prot_C5DZA1 | cytoplasm | - | C5DZA1_ZYGRC | -
r_1574No1: 2-isopropylmalate transport (No1) | 2-isopropylmalate [cytoplasm] + 8.4175e-05 prot_C5DZA1 [cytoplasm] => 2-isopropylmalate [mitochondrion] | several | - | C5DZA1_ZYGRC | -
r_1574_REVNo1: 2-isopropylmalate transport (reversible) (No1) | 2-isopropylmalate [mitochondrion] + 8.4175e-05 prot_C5DZA1 [cytoplasm] => 2-isopropylmalate [cytoplasm] | several | - | C5DZA1_ZYGRC | -
r_1573: 2-isopropylmalate transport | 2-isopropylmalate [cytoplasm] => 2-isopropylmalate [extracellular] | several | - | - | -
r_1573_REV: 2-isopropylmalate transport (reversible) | 2-isopropylmalate [extracellular] => 2-isopropylmalate [cytoplasm] | several | - | - | -
draw_prot_C5DZA6 | 33.4865 prot_pool => prot_C5DZA6 | cytoplasm | - | ZYRO0G02794g | -
draw_prot_C5DZC7 | 49.8305 prot_pool => prot_C5DZC7 | cytoplasm | - | C5DZC7_ZYGRC | -
draw_prot_C5DZD3 | 39.5751 prot_pool => prot_C5DZD3 | cytoplasm | - | ZYRO0G03410g | -
draw_prot_C5DZJ4 | 55.7765 prot_pool => prot_C5DZJ4 | cytoplasm | - | PSD1 | -
draw_prot_C5DZL2 | 57.0708 prot_pool => prot_C5DZL2 | cytoplasm | - | C5DZL2_ZYGRC | -
draw_prot_C5DZL4 | 39.9329 prot_pool => prot_C5DZL4 | cytoplasm | - | AAH1 | -
draw_prot_C5DZQ8 | 116.519 prot_pool => prot_C5DZQ8 | cytoplasm | - | C5DZQ8_ZYGRC | -
draw_prot_C5DZT0 | 61.5994 prot_pool => prot_C5DZT0 | cytoplasm | - | C5DZT0_ZYGRC | -
draw_prot_C5DZT6 | 37.5528 prot_pool => prot_C5DZT6 | cytoplasm | - | C5DZT6_ZYGRC | -
draw_prot_C5DZT7 | 55.2012 prot_pool => prot_C5DZT7 | cytoplasm | - | C5DZT7_ZYGRC | -
draw_prot_C5DZU3 | 96.8449 prot_pool => prot_C5DZU3 | cytoplasm | - | CHO2 | -
draw_prot_C5DZW6 | 29.9505 prot_pool => prot_C5DZW6 | cytoplasm | - | C5DZW6_ZYGRC | -
draw_prot_C5E016 | 55.7834 prot_pool => prot_C5E016 | cytoplasm | - | ZYRO0G08932g | -
draw_prot_C5E037 | 34.5238 prot_pool => prot_C5E037 | cytoplasm | - | ZYRO0G09482g | -
r_4657No1: urate:oxygen oxidoreductase (No1) | H2O + oxygen + urate + 1.5347e-05 prot_C5E037 => hydrogen peroxide + 5-hydroxyisourate | cytoplasm | - | ZYRO0G09482g | -
draw_prot_C5E048 | 76.8596 prot_pool => prot_C5E048 | cytoplasm | - | C5E048_ZYGRC | -
draw_prot_C5E063 | 85.5646 prot_pool => prot_C5E063 | cytoplasm | - | C5E063_ZYGRC | -
draw_prot_C5E075 | 124.519 prot_pool => prot_C5E075 | cytoplasm | - | C5E075_ZYGRC | -
r_4237No1: Calcium-transporting ATPase 2 (EC 3.6.3.8) (Vacuolar Ca(2+)-ATPase) (No1) | H2O [vacuole] + Ca(2+) [cytoplasm] + ATP [vacuole] + 7.8468e-07 prot_C5E075 [cytoplasm] => H+ [vacuole] + phosphate [vacuole] + Ca(2+) [vacuole] + ADP [vacuole] | several | - | C5E075_ZYGRC | -
draw_prot_C5E0B8 | 20.0615 prot_pool => prot_C5E0B8 | cytoplasm | - | BNA1 | -
draw_prot_C5E0D1 | 35.0513 prot_pool => prot_C5E0D1 | cytoplasm | - | THI4 | -
draw_prot_C5E0D6 | 45.8925 prot_pool => prot_C5E0D6 | cytoplasm | - | C5E0D6_ZYGRC | -
draw_prot_C5E0E3 | 57.0736 prot_pool => prot_C5E0E3 | cytoplasm | - | MET3 | -
draw_prot_C5E0E4 | 35.616 prot_pool => prot_C5E0E4 | cytoplasm | - | C5E0E4_ZYGRC | -
draw_prot_C5E0G0 | 26.743 prot_pool => prot_C5E0G0 | cytoplasm | - | C5E0G0_ZYGRC | -
draw_prot_C5E0G1 | 27.8129 prot_pool => prot_C5E0G1 | cytoplasm | - | ALG14 | -
draw_prot_C5E0G5 | 41.7729 prot_pool => prot_C5E0G5 | cytoplasm | - | C5E0G5_ZYGRC | -
draw_prot_C5E0K5 | 120.499 prot_pool => prot_C5E0K5 | cytoplasm | - | C5E0K5_ZYGRC | -
draw_prot_C5E0M1 | 45.068 prot_pool => prot_C5E0M1 | cytoplasm | - | C5E0M1_ZYGRC | -
r_0260No1: ceramide-1 hydroxylase (24C) (No1) | ceramide-1 (C24) [endoplasmic reticulum] + H+ [endoplasmic reticulum] + NADPH [endoplasmic reticulum] + oxygen [endoplasmic reticulum] + 3.0864e-07 prot_C5E0M1 [cytoplasm] => ceramide-2' (C24) [endoplasmic reticulum] + H2O [endoplasmic reticulum] + NADP(+) [endoplasmic reticulum] | several | - | C5E0M1_ZYGRC | -
r_1121: ceramide-2' (sphinganine:n-C24:0OH) transport | ceramide-2' (C24) [endoplasmic reticulum] => ceramide-2' (C24) [Golgi] | several | - | - | -
r_4070: ceramide-2' (C24) [Golgi] SLIME rxn | ceramide-2' (C24) [Golgi] => 0.668141 ceramide backbone [Golgi] + 0.284483 C18:0 chain [cytoplasm] + 0.368644 C24:0 chain [cytoplasm] | several | - | - | -
r_4051: ceramide transport | ceramide backbone [Golgi] => ceramide backbone [cytoplasm] | several | - | - | -
r_1121_REV: ceramide-2' (sphinganine:n-C24:0OH) transport (reversible) | ceramide-2' (C24) [Golgi] => ceramide-2' (C24) [endoplasmic reticulum] | several | - | - | -
r_0262No1: ceramide-1 hydroxylase (26C) (No1) | ceramide-1 (C26) [endoplasmic reticulum] + H+ [endoplasmic reticulum] + NADPH [endoplasmic reticulum] + oxygen [endoplasmic reticulum] + 3.0864e-07 prot_C5E0M1 [cytoplasm] => ceramide-2' (C26) [endoplasmic reticulum] + H2O [endoplasmic reticulum] + NADP(+) [endoplasmic reticulum] | several | - | C5E0M1_ZYGRC | -
r_1122: ceramide-2' (sphinganine:n-C26:0OH) transport | ceramide-2' (C26) [endoplasmic reticulum] => ceramide-2' (C26) [Golgi] | several | - | - | -
r_4071: ceramide-2' (C26) [Golgi] SLIME rxn | ceramide-2' (C26) [Golgi] => 0.696195 ceramide backbone [Golgi] + 0.284483 C18:0 chain [cytoplasm] + 0.396698 C26:0 chain [cytoplasm] | several | - | - | -
r_1122_REV: ceramide-2' (sphinganine:n-C26:0OH) transport (reversible) | ceramide-2' (C26) [Golgi] => ceramide-2' (C26) [endoplasmic reticulum] | several | - | - | -
r_0267No1: ceramide-3 synthase (24C) (No1) | ceramide-2 (C24) [endoplasmic reticulum] + H+ [endoplasmic reticulum] + NADPH [endoplasmic reticulum] + oxygen [endoplasmic reticulum] + 3.0864e-07 prot_C5E0M1 [cytoplasm] => ceramide-3 (C24) [endoplasmic reticulum] + H2O [endoplasmic reticulum] + NADP(+) [endoplasmic reticulum] | several | - | C5E0M1_ZYGRC | -
r_1123: ceramide-3 (Phytosphingosine:n-C24:0OH) transport | ceramide-3 (C24) [endoplasmic reticulum] => ceramide-3 (C24) [Golgi] | several | - | - | -
r_4072: ceramide-3 (C24) [Golgi] SLIME rxn | ceramide-3 (C24) [Golgi] => 0.684141 ceramide backbone [Golgi] + 0.284483 C18:0 chain [cytoplasm] + 0.368644 C24:0 chain [cytoplasm] | several | - | - | -
r_1123_REV: ceramide-3 (Phytosphingosine:n-C24:0OH) transport (reversible) | ceramide-3 (C24) [Golgi] => ceramide-3 (C24) [endoplasmic reticulum] | several | - | - | -
r_0269No1: ceramide-4 synthase (24C) (No1) | ceramide-3 (C24) [endoplasmic reticulum] + H+ [endoplasmic reticulum] + NADPH [endoplasmic reticulum] + oxygen [endoplasmic reticulum] + 3.0864e-07 prot_C5E0M1 [cytoplasm] => ceramide-4 (C24) [endoplasmic reticulum] + H2O [endoplasmic reticulum] + NADP(+) [endoplasmic reticulum] | several | - | C5E0M1_ZYGRC | -
r_1678_REV: ceramide transport (reversible) | ceramide-4 (C24) [endoplasmic reticulum] => ceramide-4 (C24) [Golgi] | several | - | - | -
r_1678: ceramide transport | ceramide-4 (C24) [Golgi] => ceramide-4 (C24) [endoplasmic reticulum] | several | - | - | -
r_4074: ceramide-4 (C24) [Golgi] SLIME rxn | ceramide-4 (C24) [Golgi] => 0.70014 ceramide backbone [Golgi] + 0.284483 C18:0 chain [cytoplasm] + 0.368644 C24:0 chain [cytoplasm] | several | - | - | -
r_0268No1: ceramide-3 synthase (26C) (No1) | ceramide-2 (C26) [endoplasmic reticulum] + H+ [endoplasmic reticulum] + NADPH [endoplasmic reticulum] + oxygen [endoplasmic reticulum] + 3.0864e-07 prot_C5E0M1 [cytoplasm] => ceramide-3 (C26) [endoplasmic reticulum] + H2O [endoplasmic reticulum] + NADP(+) [endoplasmic reticulum] | several | - | C5E0M1_ZYGRC | -
r_1124: ceramide-3 (Phytosphingosine:n-C26:0OH) transport | ceramide-3 (C26) [endoplasmic reticulum] => ceramide-3 (C26) [Golgi] | several | - | - | -
r_4073: ceramide-3 (C26) [Golgi] SLIME rxn | ceramide-3 (C26) [Golgi] => 0.712194 ceramide backbone [Golgi] + 0.284483 C18:0 chain [cytoplasm] + 0.396698 C26:0 chain [cytoplasm] | several | - | - | -
r_1124_REV: ceramide-3 (Phytosphingosine:n-C26:0OH) transport (reversible) | ceramide-3 (C26) [Golgi] => ceramide-3 (C26) [endoplasmic reticulum] | several | - | - | -
r_0270No1: ceramide-4 synthase (26C) (No1) | ceramide-3 (C26) [endoplasmic reticulum] + H+ [endoplasmic reticulum] + NADPH [endoplasmic reticulum] + oxygen [endoplasmic reticulum] + 3.0864e-07 prot_C5E0M1 [cytoplasm] => ceramide-4 (C26) [endoplasmic reticulum] + H2O [endoplasmic reticulum] + NADP(+) [endoplasmic reticulum] | several | - | C5E0M1_ZYGRC | -
r_1681_REV: ceramide transport (reversible) | ceramide-4 (C26) [endoplasmic reticulum] => ceramide-4 (C26) [Golgi] | several | - | - | -
r_1681: ceramide transport | ceramide-4 (C26) [Golgi] => ceramide-4 (C26) [endoplasmic reticulum] | several | - | - | -
r_4075: ceramide-4 (C26) [Golgi] SLIME rxn | ceramide-4 (C26) [Golgi] => 0.728194 ceramide backbone [Golgi] + 0.284483 C18:0 chain [cytoplasm] + 0.396698 C26:0 chain [cytoplasm] | several | - | - | -
draw_prot_C5E0M5 | 33.0321 prot_pool => prot_C5E0M5 | cytoplasm | - | COQ5 | -
draw_prot_C5E0P0 | 47.2627 prot_pool => prot_C5E0P0 | cytoplasm | - | C5E0P0_ZYGRC | -
draw_prot_C5E0P4 | 93.7656 prot_pool => prot_C5E0P4 | cytoplasm | - | C5E0P4_ZYGRC | -
draw_prot_C5E0Q5 | 103.482 prot_pool => prot_C5E0Q5 | cytoplasm | - | C5E0Q5_ZYGRC | -
draw_prot_C5E0S4 | 54.675 prot_pool => prot_C5E0S4 | cytoplasm | - | C5E0S4_ZYGRC | -
draw_prot_C5E0T0 | 24.8635 prot_pool => prot_C5E0T0 | cytoplasm | - | C5E0T0_ZYGRC | -
draw_prot_C5E0X4 | 32.3542 prot_pool => prot_C5E0X4 | cytoplasm | - | C5E0X4_ZYGRC | -
draw_prot_C5E0Z8 | 64.1495 prot_pool => prot_C5E0Z8 | cytoplasm | - | C5E0Z8_ZYGRC | -
draw_prot_C5E105 | 21.6467 prot_pool => prot_C5E105 | cytoplasm | - | C5E105_ZYGRC | -
draw_prot_C5E113 | 41.1198 prot_pool => prot_C5E113 | cytoplasm | - | C5E113_ZYGRC | -
draw_prot_C5E137 | 64.3329 prot_pool => prot_C5E137 | cytoplasm | - | C5E137_ZYGRC | -
draw_prot_C5E138 | 15.5299 prot_pool => prot_C5E138 | cytoplasm | - | C5E138_ZYGRC | -
r_4270No1: superoxide:superoxide oxidoreductase (No1) | 2 H+ + 2 superoxide + 2.7778e-09 prot_C5E138 => hydrogen peroxide + oxygen | cytoplasm | - | C5E138_ZYGRC | -
r_4270_REVNo1: superoxide:superoxide oxidoreductase (reversible) (No1) | hydrogen peroxide + oxygen + 2.7778e-09 prot_C5E138 => 2 H+ + 2 superoxide | cytoplasm | - | C5E138_ZYGRC | -
draw_prot_C5E143 | 48.4118 prot_pool => prot_C5E143 | cytoplasm | - | C5E143_ZYGRC | -
draw_prot_C5E154 | 39.31 prot_pool => prot_C5E154 | cytoplasm | - | C5E154_ZYGRC | -
draw_prot_C5E179 | 79.1406 prot_pool => prot_C5E179 | cytoplasm | - | C5E179_ZYGRC | -
draw_prot_C5E184 | 44.9657 prot_pool => prot_C5E184 | cytoplasm | - | ZYRO0G18876g | -
draw_prot_C5E1C4 | 41.3664 prot_pool => prot_C5E1C4 | cytoplasm | - | ZYRO0G19866g | -
draw_prot_C5E1E5 | 20.1061 prot_pool => prot_C5E1E5 | cytoplasm | - | C5E1E5_ZYGRC | -
draw_prot_C5E1H2 | 33.6894 prot_pool => prot_C5E1H2 | cytoplasm | - | ZYRO0G20944g | -
draw_prot_C5E1I0 | 66.0588 prot_pool => prot_C5E1I0 | cytoplasm | - | C5E1I0_ZYGRC | -
draw_prot_C5E1L8 | 39.8807 prot_pool => prot_C5E1L8 | cytoplasm | - | C5E1L8_ZYGRC | -
draw_prot_C5E1M3 | 85.2317 prot_pool => prot_C5E1M3 | cytoplasm | - | C5E1M3_ZYGRC | -
draw_prot_C5E1N0 | 22.2919 prot_pool => prot_C5E1N0 | cytoplasm | - | ALG13 | -
draw_prot_C5E1N5 | 67.6409 prot_pool => prot_C5E1N5 | cytoplasm | - | ZYRO0G22462g | -
draw_prot_C5E1Q1 | 44.6346 prot_pool => prot_C5E1Q1 | cytoplasm | - | C5E1Q1_ZYGRC | -
draw_prot_C5E1R2 | 37.9307 prot_pool => prot_C5E1R2 | cytoplasm | - | C5E1R2_ZYGRC | -
draw_prot_C5E1U9 | 25.796 prot_pool => prot_C5E1U9 | cytoplasm | - | C5E1U9_ZYGRC | -
draw_prot_C5E1V4 | 56.6315 prot_pool => prot_C5E1V4 | cytoplasm | - | C5E1V4_ZYGRC | -
r_0043No2: 3-hexaprenyl-4,5-dihydroxybenzoate hydroxylase (No2) | pmet_r_0043 + 1.3643e-05 prot_C5E1V4 => 3-hexaprenyl-4,5-dihydroxybenzoic acid | cytoplasm | - | C5E1V4_ZYGRC | -
draw_prot_C5E1V5 | 11.3731 prot_pool => prot_C5E1V5 | cytoplasm | - | C5E1V5_ZYGRC | -
draw_prot_C5E3V3 | 40.2121 prot_pool => prot_C5E3V3 | cytoplasm | - | C5E3V3_ZYGRC | -
draw_prot_C5E3V4 | 19.5111 prot_pool => prot_C5E3V4 | cytoplasm | - | C5E3V4_ZYGRC | -
draw_prot_C5E3W6 | 28.097 prot_pool => prot_C5E3W6 | cytoplasm | - | C5E3W6_ZYGRC | -
draw_prot_C5E3W9 | 34.9376 prot_pool => prot_C5E3W9 | cytoplasm | - | C5E3W9_ZYGRC | -
draw_prot_C5E3Z9 | 62.538 prot_pool => prot_C5E3Z9 | cytoplasm | - | C5E3Z9_ZYGRC | -
draw_prot_C5E400 | 88.5654 prot_pool => prot_C5E400 | cytoplasm | - | C5E400_ZYGRC | -
draw_prot_C5E412 | 68.6373 prot_pool => prot_C5E412 | cytoplasm | - | C5E412_ZYGRC | -
draw_prot_C5E450 | 103.725 prot_pool => prot_C5E450 | cytoplasm | - | C5E450_ZYGRC | -
r_4238No1: Calcium-transporting ATPase 2 (EC 3.6.3.8) (Golgi Ca(2+)-ATPase) (No1) | H2O [Golgi] + Ca(2+) [cytoplasm] + ATP [Golgi] + 7.8468e-07 prot_C5E450 [cytoplasm] => H+ [Golgi] + phosphate [Golgi] + Ca(2+) [Golgi] + ADP [Golgi] | several | - | C5E450_ZYGRC | -
draw_prot_C5E451 | 45.387 prot_pool => prot_C5E451 | cytoplasm | - | C5E451_ZYGRC | -
draw_prot_C5E462 | 23.2563 prot_pool => prot_C5E462 | cytoplasm | - | C5E462_ZYGRC | -
draw_prot_C5E496 | 44.5856 prot_pool => prot_C5E496 | cytoplasm | - | C5E496_ZYGRC | -
draw_prot_C5E4B3 | 58.8217 prot_pool => prot_C5E4B3 | cytoplasm | - | C5E4B3_ZYGRC | -
draw_prot_C5E4D4 | 46.584 prot_pool => prot_C5E4D4 | cytoplasm | - | ZYRO0E05016g | -
draw_prot_C5E4G0 | 56.2084 prot_pool => prot_C5E4G0 | cytoplasm | - | ZYRO0E05654g | -
draw_prot_C5E4J1 | 39.2869 prot_pool => prot_C5E4J1 | cytoplasm | - | C5E4J1_ZYGRC | -
draw_prot_C5E4K7 | 68.07 prot_pool => prot_C5E4K7 | cytoplasm | - | C5E4K7_ZYGRC | -
draw_prot_C5E4K9 | 32.6577 prot_pool => prot_C5E4K9 | cytoplasm | - | TRM7 | -
r_4224No1: Sodium transport ATPase 5 (EC 3.6.3.7) (No1) | ATP [cytoplasm] + H2O [cytoplasm] + sodium [cytoplasm] + 3.9683e-05 prot_C5E4K9 [cytoplasm] => ADP [cytoplasm] + H+ [cytoplasm] + phosphate [cytoplasm] + sodium [extracellular] | several | - | TRM7 | -
draw_prot_C5E4P6 | 208.3 prot_pool => prot_C5E4P6 | cytoplasm | - | C5E4P6_ZYGRC | -
draw_prot_C5E4R6 | 112.287 prot_pool => prot_C5E4R6 | cytoplasm | - | C5E4R6_ZYGRC | -
draw_prot_C5E4V4 | 49.2711 prot_pool => prot_C5E4V4 | cytoplasm | - | C5E4V4_ZYGRC | -
draw_prot_C5E4Y3 | 39.736 prot_pool => prot_C5E4Y3 | cytoplasm | - | C5E4Y3_ZYGRC | -
draw_prot_C5E4Z1 | 53.7256 prot_pool => prot_C5E4Z1 | cytoplasm | - | C5E4Z1_ZYGRC | -
draw_prot_C5E502 | 58.9542 prot_pool => prot_C5E502 | cytoplasm | - | ZYRO0E10318g | -
draw_prot_C5E505 | 27.1806 prot_pool => prot_C5E505 | cytoplasm | - | PAD1 | -
r_0044No1: 3-hexaprenyl-4-hydroxy-5-methoxybenzoate decarboxylase (No1) | 3-hexaprenyl-4-hydroxy-5-methoxybenzoic acid [mitochondrion] + H+ [mitochondrion] + 2.2237e-06 prot_C5E505 [cytoplasm] + 2.2237e-06 prot_C5E506 [cytoplasm] => 2-hexaprenyl-6-methoxyphenol [mitochondrion] + carbon dioxide [mitochondrion] | several | - | PAD1 and FDC1 | -
draw_prot_C5E506 | 57.3031 prot_pool => prot_C5E506 | cytoplasm | - | FDC1 | -
draw_prot_Q96WI0 | 38.5139 prot_pool => prot_Q96WI0 | cytoplasm | - | LEU3 | -
draw_prot_Q9UVE1 | 24.6127 prot_pool => prot_Q9UVE1 | cytoplasm | - | HIS7 | -
r_0320: D-arabinose 1-dehydrogenase (NAD) | D-arabinose + NAD => D-arabinono-1,4-lactone + H+ + NADH | cytoplasm | 1.1.1.116 | C5DWZ1_ZYGRC | -
r_0331: deoxyhypusine synthase, cytosolic/mitochondrial | H2O [cytoplasm] + spermidine [cytoplasm] + ubiquinone-6 [mitochondrion] => 4-aminobutanal [cytoplasm] + trimethylenediamine [cytoplasm] + ubiquinol-6 [mitochondrion] | several | 2.5.1.46 | C5DU70_ZYGRC | -
r_1607: 4-aminobutanal transport | 4-aminobutanal [cytoplasm] => 4-aminobutanal [mitochondrion] | several | - | - | -
r_1607_REV: 4-aminobutanal transport (reversible) | 4-aminobutanal [mitochondrion] => 4-aminobutanal [cytoplasm] | several | - | - | -
r_0461: geranylgeranyltranstransferase | geranylgeranyl diphosphate + isopentenyl diphosphate => diphosphate + pentaprenyl diphosphate | cytoplasm | - | - | -
r_1242: pentaprenyl diphosphate transport | pentaprenyl diphosphate [cytoplasm] => pentaprenyl diphosphate [mitochondrion] | several | - | - | -
r_1242_REV: pentaprenyl diphosphate transport (reversible) | pentaprenyl diphosphate [mitochondrion] => pentaprenyl diphosphate [cytoplasm] | several | - | - | -
r_0484: glutathione peroxidase, mitochondria | 2 glutathione + hydrogen peroxide => glutathione disulfide + 2 H2O | mitochondrion | - | C5DXZ2_ZYGRC | -
r_0484_REV: glutathione peroxidase, mitochondria (reversible) | glutathione disulfide + 2 H2O => 2 glutathione + hydrogen peroxide | mitochondrion | - | C5DXZ2_ZYGRC | -
r_0680: L-asparaginase | H2O + L-asparagine => ammonium + L-aspartate | extracellular | 3.5.1.1 | C5DW00_ZYGRC | -
r_0695: L-tyrosine N-formyltransferase | 10-formyl-THF + L-tyrosine => H+ + N-formyl-L-tyrosine + THF | cytoplasm | - | C5DW40_ZYGRC | -
r_0703: leukotriene A4 hydrolase | H2O + leukotriene A4 => (5S,6S)-di-HETE | cytoplasm | 3.3.2.6 | C5DUZ3_ZYGRC | -
r_0703_REV: leukotriene A4 hydrolase (reversible) | (5S,6S)-di-HETE => H2O + leukotriene A4 | cytoplasm | 3.3.2.6 | C5DUZ3_ZYGRC | -
r_0705: leukotriene A4 hydrolase | H2O + leukotriene A4 => Delta(6)-trans,Delta(8)-cis-leukotriene B4 | cytoplasm | 3.3.2.6 | C5DUZ3_ZYGRC | -
r_0705_REV: leukotriene A4 hydrolase (reversible) | Delta(6)-trans,Delta(8)-cis-leukotriene B4 => H2O + leukotriene A4 | cytoplasm | 3.3.2.6 | C5DUZ3_ZYGRC | -
r_0707: leukotriene A4 hydrolase | H2O + leukotriene A4 => leukotriene B4 | cytoplasm | 3.3.2.6 | C5DUZ3_ZYGRC | -
r_0707_REV: leukotriene A4 hydrolase (reversible) | leukotriene B4 => H2O + leukotriene A4 | cytoplasm | 3.3.2.6 | C5DUZ3_ZYGRC | -
r_0704: leukotriene A4 hydrolase | H2O + leukotriene A4 => (5S,6S)-di-HETE | nucleus | 3.3.2.6 | C5DUZ3_ZYGRC | -
r_0704_REV: leukotriene A4 hydrolase (reversible) | (5S,6S)-di-HETE => H2O + leukotriene A4 | nucleus | 3.3.2.6 | C5DUZ3_ZYGRC | -
r_0706: leukotriene A4 hydrolase | H2O + leukotriene A4 => Delta(6)-trans,Delta(8)-cis-leukotriene B4 | nucleus | 3.3.2.6 | C5DUZ3_ZYGRC | -
r_0706_REV: leukotriene A4 hydrolase (reversible) | Delta(6)-trans,Delta(8)-cis-leukotriene B4 => H2O + leukotriene A4 | nucleus | 3.3.2.6 | C5DUZ3_ZYGRC | -
r_0708: leukotriene A4 hydrolase | H2O + leukotriene A4 => leukotriene B4 | nucleus | 3.3.2.6 | C5DUZ3_ZYGRC | -
r_0708_REV: leukotriene A4 hydrolase (reversible) | leukotriene B4 => H2O + leukotriene A4 | nucleus | 3.3.2.6 | C5DUZ3_ZYGRC | -
r_1008: spontaneous cis-aconitate(3-) to trans-aconitate | cis-aconitate => trans-aconitate | mitochondrion | - | - | -
r_1008_REV: spontaneous cis-aconitate(3-) to trans-aconitate (reversible) | trans-aconitate => cis-aconitate | mitochondrion | - | - | -
r_1009: spontaneous cis-aconitate(3-) to trans-aconitate | cis-aconitate => trans-aconitate | cytoplasm | - | - | -
r_1009_REV: spontaneous cis-aconitate(3-) to trans-aconitate (reversible) | trans-aconitate => cis-aconitate | cytoplasm | - | - | -
r_2148: 3-hydroxyacyl-thioester dehydratase (trans-but-2-enoyl-ACP) | 3-hydroxybutanoyl-ACP => H2O + trans-but-2-enoyl-ACP | mitochondrion | 4.2.1.- | C5DU68_ZYGRC | -
r_2148_REV: 3-hydroxyacyl-thioester dehydratase (trans-but-2-enoyl-ACP) (reversible) | H2O + trans-but-2-enoyl-ACP => 3-hydroxybutanoyl-ACP | mitochondrion | 4.2.1.- | C5DU68_ZYGRC | -
r_2149: 3-hydroxyacyl-thioester dehydratase (trans-hex-2-enoyl-ACP) | 3-hydroxyhexanoyl-ACP => H2O + trans-hex-2-enoyl-ACP | mitochondrion | 4.2.1.- | C5DU68_ZYGRC | -
r_2149_REV: 3-hydroxyacyl-thioester dehydratase (trans-hex-2-enoyl-ACP) (reversible) | H2O + trans-hex-2-enoyl-ACP => 3-hydroxyhexanoyl-ACP | mitochondrion | 4.2.1.- | C5DU68_ZYGRC | -
r_2150: 3-hydroxyacyl-thioester dehydratase (trans-oct-2-enoyl-ACP) | 3-hydroxyoctanoyl-ACP => H2O + trans-oct-2-enoyl-ACP | mitochondrion | 4.2.1.- | C5DU68_ZYGRC | -
r_2150_REV: 3-hydroxyacyl-thioester dehydratase (trans-oct-2-enoyl-ACP) (reversible) | H2O + trans-oct-2-enoyl-ACP => 3-hydroxyoctanoyl-ACP | mitochondrion | 4.2.1.- | C5DU68_ZYGRC | -
r_2213: fatty-acid--CoA ligase (behenate), ER membrane | coenzyme A + ATP + behenate => docosanoyl-CoA + AMP + diphosphate | endoplasmic reticulum membrane | - | C5DPI3_ZYGRC | -
r_2213_REV: fatty-acid--CoA ligase (behenate), ER membrane (reversible) | docosanoyl-CoA + AMP + diphosphate => coenzyme A + ATP + behenate | endoplasmic reticulum membrane | - | C5DPI3_ZYGRC | -
r_3522_REV: docosanoyl-CoA transport, cytoplasm-ER membrane (reversible) | docosanoyl-CoA [endoplasmic reticulum membrane] => docosanoyl-CoA [cytoplasm] | several | - | - | -
r_3522: docosanoyl-CoA transport, cytoplasm-ER membrane | docosanoyl-CoA [cytoplasm] => docosanoyl-CoA [endoplasmic reticulum membrane] | several | - | - | -
r_3598_REV: docosanoyl-CoA transport, lipid particle-cytoplasm (reversible) | docosanoyl-CoA [cytoplasm] => docosanoyl-CoA [lipid particle] | several | - | - | -
r_3598: docosanoyl-CoA transport, lipid particle-cytoplasm | docosanoyl-CoA [lipid particle] => docosanoyl-CoA [cytoplasm] | several | - | - | -
r_3613_REV: docosanoyl-CoA transport, cell envelope-cytoplasm (reversible) | docosanoyl-CoA [cytoplasm] => docosanoyl-CoA [cell envelope] | several | - | - | -
r_3613: docosanoyl-CoA transport, cell envelope-cytoplasm | docosanoyl-CoA [cell envelope] => docosanoyl-CoA [cytoplasm] | several | - | - | -
r_2216_REV: fatty-acid--CoA ligase (behenate), lipid particle (reversible) | diphosphate + AMP + docosanoyl-CoA => coenzyme A + ATP + behenate | lipid particle | - | C5DPI3_ZYGRC | -
r_2216: fatty-acid--CoA ligase (behenate), lipid particle | coenzyme A + ATP + behenate => diphosphate + AMP + docosanoyl-CoA | lipid particle | - | C5DPI3_ZYGRC | -
r_2214: fatty-acid--CoA ligase (lignoceric acid), ER membrane | coenzyme A + ATP + lignoceric acid => tetracosanoyl-CoA + AMP + diphosphate | endoplasmic reticulum membrane | - | C5DPI3_ZYGRC | -
r_2214_REV: fatty-acid--CoA ligase (lignoceric acid), ER membrane (reversible) | tetracosanoyl-CoA + AMP + diphosphate => coenzyme A + ATP + lignoceric acid | endoplasmic reticulum membrane | - | C5DPI3_ZYGRC | -
r_3683: lignoceric acid transport, ER membrane-lipid particle | lignoceric acid [endoplasmic reticulum membrane] => lignoceric acid [lipid particle] | several | - | - | -
r_2217: fatty-acid--CoA ligase (lignoceric acid), lipid particle | coenzyme A + ATP + lignoceric acid => diphosphate + AMP + tetracosanoyl-CoA | lipid particle | - | C5DPI3_ZYGRC | -
r_3599: tetracosanoyl-CoA transport, lipid particle-cytoplasm | tetracosanoyl-CoA [lipid particle] => tetracosanoyl-CoA [cytoplasm] | several | - | - | -
r_2063: tetracosanoyl-CoA transport | tetracosanoyl-CoA [cytoplasm] => tetracosanoyl-CoA [endoplasmic reticulum] | several | - | - | -
r_2063_REV: tetracosanoyl-CoA transport (reversible) | tetracosanoyl-CoA [endoplasmic reticulum] => tetracosanoyl-CoA [cytoplasm] | several | - | - | -
r_3523: tetracosanoyl-CoA transport, cytoplasm-ER membrane | tetracosanoyl-CoA [cytoplasm] => tetracosanoyl-CoA [endoplasmic reticulum membrane] | several | - | - | -
r_3523_REV: tetracosanoyl-CoA transport, cytoplasm-ER membrane (reversible) | tetracosanoyl-CoA [endoplasmic reticulum membrane] => tetracosanoyl-CoA [cytoplasm] | several | - | - | -
r_3599_REV: tetracosanoyl-CoA transport, lipid particle-cytoplasm (reversible) | tetracosanoyl-CoA [cytoplasm] => tetracosanoyl-CoA [lipid particle] | several | - | - | -
r_2217_REV: fatty-acid--CoA ligase (lignoceric acid), lipid particle (reversible) | diphosphate + AMP + tetracosanoyl-CoA => coenzyme A + ATP + lignoceric acid | lipid particle | - | C5DPI3_ZYGRC | -
r_3683_REV: lignoceric acid transport, ER membrane-lipid particle (reversible) | lignoceric acid [lipid particle] => lignoceric acid [endoplasmic reticulum membrane] | several | - | - | -
r_3937: lignoceric acid transport, ER membrane-ER | lignoceric acid [endoplasmic reticulum membrane] => lignoceric acid [endoplasmic reticulum] | several | - | - | -
r_3937_REV: lignoceric acid transport, ER membrane-ER (reversible) | lignoceric acid [endoplasmic reticulum] => lignoceric acid [endoplasmic reticulum membrane] | several | - | - | -
r_3901_REV: lignoceric acid transport, cell envelope-ER membrane (reversible) | lignoceric acid [endoplasmic reticulum membrane] => lignoceric acid [cell envelope] | several | - | - | -
r_3901: lignoceric acid transport, cell envelope-ER membrane | lignoceric acid [cell envelope] => lignoceric acid [endoplasmic reticulum membrane] | several | - | - | -
r_3614_REV: tetracosanoyl-CoA transport, cell envelope-cytoplasm (reversible) | tetracosanoyl-CoA [cytoplasm] => tetracosanoyl-CoA [cell envelope] | several | - | - | -
r_3614: tetracosanoyl-CoA transport, cell envelope-cytoplasm | tetracosanoyl-CoA [cell envelope] => tetracosanoyl-CoA [cytoplasm] | several | - | - | -
r_2215: fatty-acid--CoA ligase (cerotic acid), ER membrane | coenzyme A + ATP + cerotic acid => hexacosanoyl-CoA + AMP + diphosphate | endoplasmic reticulum membrane | - | C5DPI3_ZYGRC | -
r_2215_REV: fatty-acid--CoA ligase (cerotic acid), ER membrane (reversible) | hexacosanoyl-CoA + AMP + diphosphate => coenzyme A + ATP + cerotic acid | endoplasmic reticulum membrane | - | C5DPI3_ZYGRC | -
r_3684: cerotic acid transport, ER membrane-lipid particle | cerotic acid [endoplasmic reticulum membrane] => cerotic acid [lipid particle] | several | - | - | -
r_2218: fatty-acid--CoA ligase (cerotic acid), lipid particle | coenzyme A + ATP + cerotic acid => diphosphate + AMP + hexacosanoyl-CoA | lipid particle | - | C5DPI3_ZYGRC | -
r_3600: hexacosanoyl-CoA transport, lipid particle-cytoplasm | hexacosanoyl-CoA [lipid particle] => hexacosanoyl-CoA [cytoplasm] | several | - | - | -
r_1833: hexacosanoyl-CoA transport | hexacosanoyl-CoA [cytoplasm] => hexacosanoyl-CoA [endoplasmic reticulum] | several | - | - | -
r_1833_REV: hexacosanoyl-CoA transport (reversible) | hexacosanoyl-CoA [endoplasmic reticulum] => hexacosanoyl-CoA [cytoplasm] | several | - | - | -
r_3524: hexacosanoyl-CoA transport, cytoplasm-ER membrane | hexacosanoyl-CoA [cytoplasm] => hexacosanoyl-CoA [endoplasmic reticulum membrane] | several | - | - | -
r_3524_REV: hexacosanoyl-CoA transport, cytoplasm-ER membrane (reversible) | hexacosanoyl-CoA [endoplasmic reticulum membrane] => hexacosanoyl-CoA [cytoplasm] | several | - | - | -
r_3600_REV: hexacosanoyl-CoA transport, lipid particle-cytoplasm (reversible) | hexacosanoyl-CoA [cytoplasm] => hexacosanoyl-CoA [lipid particle] | several | - | - | -
r_2218_REV: fatty-acid--CoA ligase (cerotic acid), lipid particle (reversible) | diphosphate + AMP + hexacosanoyl-CoA => coenzyme A + ATP + cerotic acid | lipid particle | - | C5DPI3_ZYGRC | -
r_3684_REV: cerotic acid transport, ER membrane-lipid particle (reversible) | cerotic acid [lipid particle] => cerotic acid [endoplasmic reticulum membrane] | several | - | - | -
r_3938: cerotic acid transport, ER membrane-ER | cerotic acid [endoplasmic reticulum membrane] => cerotic acid [endoplasmic reticulum] | several | - | - | -
r_3938_REV: cerotic acid transport, ER membrane-ER (reversible) | cerotic acid [endoplasmic reticulum] => cerotic acid [endoplasmic reticulum membrane] | several | - | - | -
r_3902_REV: cerotic acid transport, cell envelope-ER membrane (reversible) | cerotic acid [endoplasmic reticulum membrane] => cerotic acid [cell envelope] | several | - | - | -
r_3902: cerotic acid transport, cell envelope-ER membrane | cerotic acid [cell envelope] => cerotic acid [endoplasmic reticulum membrane] | several | - | - | -
r_3615_REV: hexacosanoyl-CoA transport, cell envelope-cytoplasm (reversible) | hexacosanoyl-CoA [cytoplasm] => hexacosanoyl-CoA [cell envelope] | several | - | - | -
r_3615: hexacosanoyl-CoA transport, cell envelope-cytoplasm | hexacosanoyl-CoA [cell envelope] => hexacosanoyl-CoA [cytoplasm] | several | - | - | -
r_2360: PA phosphatase (1-16:0, 2-16:1), Golgi membrane | phosphatidate (1-16:0, 2-16:1) + H2O => phosphate + diglyceride (1-16:0, 2-16:1) | Golgi membrane | 3.1.3.-, 3.1.3.4 | C5DZ09_ZYGRC | -
r_2361: PA phosphatase (1-16:0, 2-18:1), Golgi membrane | H2O + phosphatidate (1-16:0, 2-18:1) => phosphate + diglyceride (1-16:0, 2-18:1) | Golgi membrane | 3.1.3.-, 3.1.3.4 | C5DZ09_ZYGRC | -
r_2362: PA phosphatase (1-16:1, 2-16:1), Golgi membrane | H2O + phosphatidate (1-16:1, 2-16:1) => phosphate + diglyceride (1-16:1, 2-16:1) | Golgi membrane | 3.1.3.-, 3.1.3.4 | C5DZ09_ZYGRC | -
r_2363: PA phosphatase (1-16:1, 2-18:1), Golgi membrane | H2O + phosphatidate (1-16:1, 2-18:1) => phosphate + diglyceride (1-16:1, 2-18:1) | Golgi membrane | 3.1.3.-, 3.1.3.4 | C5DZ09_ZYGRC | -
r_2364: PA phosphatase (1-18:0, 2-16:1), Golgi membrane | H2O + phosphatidate (1-18:0, 2-16:1) => phosphate + diglyceride (1-18:0, 2-16:1) | Golgi membrane | 3.1.3.-, 3.1.3.4 | C5DZ09_ZYGRC | -
r_2365: PA phosphatase (1-18:0, 2-18:1), Golgi membrane | H2O + phosphatidate (1-18:0, 2-18:1) => phosphate + diglyceride (1-18:0, 2-18:1) | Golgi membrane | 3.1.3.-, 3.1.3.4 | C5DZ09_ZYGRC | -
r_2366: PA phosphatase (1-18:1, 2-16:1), Golgi membrane | H2O + phosphatidate (1-18:1, 2-16:1) => phosphate + diglyceride (1-18:1, 2-16:1) | Golgi membrane | 3.1.3.-, 3.1.3.4 | C5DZ09_ZYGRC | -
r_2367: PA phosphatase (1-18:1, 2-18:1), Golgi membrane | H2O + phosphatidate (1-18:1, 2-18:1) => phosphate + diglyceride (1-18:1, 2-18:1) | Golgi membrane | 3.1.3.-, 3.1.3.4 | C5DZ09_ZYGRC | -
r_2462: lysoPI acyltransferase (1-18:0, 2-16:1), ER membrane | stearoyl-CoA + sn-2-acyl-1-lysophosphatidylinositol (16:1) => coenzyme A + 1-phosphatidyl-1D-myo-inositol (1-18:0, 2-16:1) | endoplasmic reticulum membrane | 2.3.-.- | ZYRO0A03586g | -
r_3807: 1-phosphatidyl-1D-myo-inositol (1-18:0, 2-16:1) transport, ER membrane-Golgi membrane | 1-phosphatidyl-1D-myo-inositol (1-18:0, 2-16:1) [endoplasmic reticulum membrane] => 1-phosphatidyl-1D-myo-inositol (1-18:0, 2-16:1) [Golgi membrane] | several | - | - | -
r_3807_REV: 1-phosphatidyl-1D-myo-inositol (1-18:0, 2-16:1) transport, ER membrane-Golgi membrane (reversible) | 1-phosphatidyl-1D-myo-inositol (1-18:0, 2-16:1) [Golgi membrane] => 1-phosphatidyl-1D-myo-inositol (1-18:0, 2-16:1) [endoplasmic reticulum membrane] | several | - | - | -
r_3839: 1-phosphatidyl-1D-myo-inositol (1-18:0, 2-16:1) transport, ER membrane-vacuolar membrane | 1-phosphatidyl-1D-myo-inositol (1-18:0, 2-16:1) [endoplasmic reticulum membrane] => 1-phosphatidyl-1D-myo-inositol (1-18:0, 2-16:1) [vacuolar membrane] | several | - | - | -
r_3839_REV: 1-phosphatidyl-1D-myo-inositol (1-18:0, 2-16:1) transport, ER membrane-vacuolar membrane (reversible) | 1-phosphatidyl-1D-myo-inositol (1-18:0, 2-16:1) [vacuolar membrane] => 1-phosphatidyl-1D-myo-inositol (1-18:0, 2-16:1) [endoplasmic reticulum membrane] | several | - | - | -
r_3871: 1-phosphatidyl-1D-myo-inositol (1-18:0, 2-16:1) transport, ER membrane-cell envelope | 1-phosphatidyl-1D-myo-inositol (1-18:0, 2-16:1) [endoplasmic reticulum membrane] => 1-phosphatidyl-1D-myo-inositol (1-18:0, 2-16:1) [cell envelope] | several | - | - | -
r_3871_REV: 1-phosphatidyl-1D-myo-inositol (1-18:0, 2-16:1) transport, ER membrane-cell envelope (reversible) | 1-phosphatidyl-1D-myo-inositol (1-18:0, 2-16:1) [cell envelope] => 1-phosphatidyl-1D-myo-inositol (1-18:0, 2-16:1) [endoplasmic reticulum membrane] | several | - | - | -
r_3931: 1-phosphatidyl-1D-myo-inositol (1-18:0, 2-16:1) transport, ER membrane-nucleus | 1-phosphatidyl-1D-myo-inositol (1-18:0, 2-16:1) [endoplasmic reticulum membrane] => 1-phosphatidyl-1D-myo-inositol (1-18:0, 2-16:1) [nucleus] | several | - | - | -
r_3931_REV: 1-phosphatidyl-1D-myo-inositol (1-18:0, 2-16:1) transport, ER membrane-nucleus (reversible) | 1-phosphatidyl-1D-myo-inositol (1-18:0, 2-16:1) [nucleus] => 1-phosphatidyl-1D-myo-inositol (1-18:0, 2-16:1) [endoplasmic reticulum membrane] | several | - | - | -
r_2462_REV: lysoPI acyltransferase (1-18:0, 2-16:1), ER membrane (reversible) | coenzyme A + 1-phosphatidyl-1D-myo-inositol (1-18:0, 2-16:1) => stearoyl-CoA + sn-2-acyl-1-lysophosphatidylinositol (16:1) | endoplasmic reticulum membrane | 2.3.-.- | ZYRO0A03586g | -
r_2463: lysoPI acyltransferase (1-18:0, 2-18:1), ER membrane | stearoyl-CoA + sn-2-acyl-1-lysophosphatidylinositol (18:1) => coenzyme A + 1-phosphatidyl-1D-myo-inositol (1-18:0, 2-18:1) | endoplasmic reticulum membrane | 2.3.-.- | ZYRO0A03586g | -
r_3811: 1-phosphatidyl-1D-myo-inositol (1-18:0, 2-18:1) transport, ER membrane-Golgi membrane | 1-phosphatidyl-1D-myo-inositol (1-18:0, 2-18:1) [endoplasmic reticulum membrane] => 1-phosphatidyl-1D-myo-inositol (1-18:0, 2-18:1) [Golgi membrane] | several | - | - | -
r_3811_REV: 1-phosphatidyl-1D-myo-inositol (1-18:0, 2-18:1) transport, ER membrane-Golgi membrane (reversible) | 1-phosphatidyl-1D-myo-inositol (1-18:0, 2-18:1) [Golgi membrane] => 1-phosphatidyl-1D-myo-inositol (1-18:0, 2-18:1) [endoplasmic reticulum membrane] | several | - | - | -
r_3843: 1-phosphatidyl-1D-myo-inositol (1-18:0, 2-18:1) transport, ER membrane-vacuolar membrane | 1-phosphatidyl-1D-myo-inositol (1-18:0, 2-18:1) [endoplasmic reticulum membrane] => 1-phosphatidyl-1D-myo-inositol (1-18:0, 2-18:1) [vacuolar membrane] | several | - | - | -
r_3843_REV: 1-phosphatidyl-1D-myo-inositol (1-18:0, 2-18:1) transport, ER membrane-vacuolar membrane (reversible) | 1-phosphatidyl-1D-myo-inositol (1-18:0, 2-18:1) [vacuolar membrane] => 1-phosphatidyl-1D-myo-inositol (1-18:0, 2-18:1) [endoplasmic reticulum membrane] | several | - | - | -
r_3875: 1-phosphatidyl-1D-myo-inositol (1-18:0, 2-18:1) transport, ER membrane-cell envelope | 1-phosphatidyl-1D-myo-inositol (1-18:0, 2-18:1) [endoplasmic reticulum membrane] => 1-phosphatidyl-1D-myo-inositol (1-18:0, 2-18:1) [cell envelope] | several | - | - | -